Organism: Microbacterium bovistercoris. Proteins placed by automatic annotation (unreviewed entries).

Sub-pathway: NH(3) and pyruvate from L-alanine
Step 1 of 1: alanine dehydrogenase (EC 1.4.1.1). Genes: ald (DY023_07825, A0A371NU08)
  L-alanine + NAD(+) + H2O = pyruvate + NH4(+) + NADH + H(+) [RHEA:18405]

Pathway: L-alanine degradation via dehydrogenase pathway (amino-acid degradation) in Microbacterium bovistercoris.
